Proteasomal Pup-dependent pathway in Mycobacterium dioxanotrophicus

Class: Protein degradation. Proteins placed by automatic annotation (unreviewed entries).

Other members. Genes: BTO20_14025 (A0A1Y0C2Y5), prcA (BTO20_14040, A0A1Y0C2Z5), pafA (BTO20_14070, A0A1Y0C3A5), prcB (BTO20_14035, A0A1Y0CEA7), pup (BTO20_14030, A0A1Y0CF30)
